L-proline biosynthesis in Schleiferilactobacillus shenzhenensis LY-73

Class: Amino-acid biosynthesis. Proteins placed by automatic annotation (unreviewed entries).

Sub-pathway: L-proline from L-glutamate 5-semialdehyde
Step 1 of 1: pyrroline-5-carboxylate reductase (EC 1.5.1.2). Genes: proC (L248_1534, U4TQI7)
  L-proline + NADP(+) = (S)-1-pyrroline-5-carboxylate + NADPH + 2 H(+) [RHEA:14109]
  L-proline + NAD(+) = (S)-1-pyrroline-5-carboxylate + NADH + 2 H(+) [RHEA:14105]
